One subsystem of EMBL GEMs Streptomyces himastatinicus ATCC 53653, a genome-scale metabolic model of Streptomyces himastatinicus ATCC 53653: 158 reactions and 124 genes (part 2 of 2).
The model file names no subsystems; reactions are grouped by the subsystem or pathway that their identifiers have in BiGG, VMH, KEGG or MetaCyc, so a group may be only a fragment of its pathway.

reaction | equation | compartment | EC | gene rule | PMID
Sn-Glycerol 3-phosphate transport via ABC system (periplasm) | ATP [cytosol] + H2O [cytosol] + Glycerol 3-phosphate [periplasm] → ADP [cytosol] + Glycerol 3-phosphate [cytosol] + H+ [cytosol] + Phosphate [cytosol] | several | 3.6.3.20 | (WP_009712759.1 and WP_009712831.1 and WP_009719883.1 and WP_086015891.1) or (WP_009712831.1 and WP_009718080.1 and WP_009719883.1 and WP_039939923.1) or (WP_009712831.1 and WP_009718080.1 and WP_009719883.1 and WP_086015891.1) or (WP_009712831.1 and WP_009719883.1 and WP_009719884.1 and WP_086015891.1) or (WP_009717486.1 and WP_009718873.1 and WP_009719883.1 and WP_009720226.1) | -
Glycolate transport via proton symport, reversible (periplasm) | Glycolate [periplasm] + H+ [periplasm] ⇌ Glycolate [cytosol] + H+ [cytosol] | several | - | WP_009717408.1 | -
Glycolate transport via sodium symport (periplasm) | Glycolate [periplasm] + Sodium [periplasm] → Glycolate [cytosol] + Sodium [cytosol] | several | - | WP_078510440.1 | -
Glycerol transport via channel (periplasm) | Glycerol [cytosol] ⇌ Glycerol [periplasm] | several | - | WP_009712806.1 (can also be spontaneous) | -
Guanosine transport in via proton symport (periplasm) | Guanosine [periplasm] + H+ [periplasm] → Guanosine [cytosol] + H+ [cytosol] | several | - | - | -
H2O transport via diffusion (periplasm) | H2O [periplasm] ⇌ H2O [cytosol] | several | - | WP_009713830.1 (can also be spontaneous) | -
Hexanoate transport via proton symport, reversible (periplasm) | H+ [periplasm] + Hexanoate (n-C6:0) [periplasm] ⇌ H+ [cytosol] + Hexanoate (n-C6:0) [cytosol] | several | - | WP_009719597.1 | -
ICITt kt | H+ [periplasm] + Isocitrate [periplasm] ⇌ H+ [cytosol] + Isocitrate [cytosol] | several | - | WP_009719108.1 or WP_009719599.1 | -
Na+/myo-inositol symporter (periplasm) | Myo-Inositol [periplasm] + Sodium [periplasm] → Myo-Inositol [cytosol] + Sodium [cytosol] | several | - | WP_009715521.1 or WP_009716021.1 | -
Isethionate transport via ABC system (periplasm) | ATP [cytosol] + H2O [cytosol] + Isethionic acid [periplasm] → ADP [cytosol] + H+ [cytosol] + Isethionic acid [cytosol] + Phosphate [cytosol] | several | - | (WP_009713400.1 and WP_009713490.1 and WP_039936718.1) or (WP_009713400.1 and WP_009720604.1 and WP_039936718.1) or (WP_009713404.1 and WP_009713488.1 and WP_039936718.1) or (WP_009713488.1 and WP_009720604.1 and WP_039936718.1) or (WP_009714329.1 and WP_009714331.1 and WP_086015785.1) | -
Lactose transport via proton aniport (periplasm) | Lactose [cytosol] + H+ [periplasm] → H+ [cytosol] + Lactose [periplasm] | several | - | WP_009715084.1 | -
L-lactate reversible transport via proton symport (periplasm) | H+ [periplasm] + L-Lactate [periplasm] ⇌ H+ [cytosol] + L-Lactate [cytosol] | several | - | WP_009717408.1 | -
D-Malate transport via proton symport (2 H) (periplasm) | 2 H+ [periplasm] + D-Malate [periplasm] → 2 H+ [cytosol] + D-Malate [cytosol] | several | - | WP_009719664.1 | -
Malate transport via proton symport (2 H) (periplasm) | 2 H+ [periplasm] + L-Malate [periplasm] → 2 H+ [cytosol] + L-Malate [cytosol] | several | - | WP_009719664.1 | -
Melibiose transport in via antiport (periplasm) | Melibiose [cytosol] + H+ [periplasm] → H+ [cytosol] + Melibiose [periplasm] | several | - | WP_009715084.1 | -
XYLtpp | M-Xylene [periplasm] ⇌ M-Xylene [cytosol] | several | - | - | -
Oxaloacetate transport via proton symport 2 H  periplasm | 2 H+ [periplasm] + Oxaloacetate [periplasm] → 2 H+ [cytosol] + Oxaloacetate [cytosol] | several | - | WP_009713416.1 or WP_009719664.1 | -
Orotate transport via proton symport (2 H) (periplasm) | 2 H+ [periplasm] + Orotate [periplasm] → 2 H+ [cytosol] + Orotate [cytosol] | several | - | WP_009719664.1 | -
Phosphatidate transport via ABC system (n-C12:0, periplasm) | ATP [cytosol] + H2O [cytosol] + 1,2-didodecanoyl-sn-glycerol 3-phosphate [cytosol] → ADP [cytosol] + H+ [cytosol] + Phosphate [cytosol] + 1,2-didodecanoyl-sn-glycerol 3-phosphate [periplasm] | several | - | WP_009713610.1 or WP_009716088.1 or WP_078510349.1 | -
Phosphatidate transport via ABC system (n-C14:0, periplasm) | ATP [cytosol] + H2O [cytosol] + 1,2-ditetradecanoyl-sn-glycerol 3-phosphate [cytosol] → ADP [cytosol] + H+ [cytosol] + Phosphate [cytosol] + 1,2-ditetradecanoyl-sn-glycerol 3-phosphate [periplasm] | several | - | WP_009713610.1 or WP_009716088.1 or WP_078510349.1 | -
Phosphatidate transport via ABC system (n-C14:1, periplasm) | ATP [cytosol] + H2O [cytosol] + 1,2-ditetradec-7-enoyl-sn-glycerol 3-phosphate [cytosol] → ADP [cytosol] + H+ [cytosol] + Phosphate [cytosol] + 1,2-ditetradec-7-enoyl-sn-glycerol 3-phosphate [periplasm] | several | - | WP_009713610.1 or WP_009716088.1 or WP_078510349.1 | -
Phosphatidate transport via ABC system (n-C16:0, periplasm) | ATP [cytosol] + H2O [cytosol] + 1,2-dihexadecanoyl-sn-glycerol 3-phosphate [cytosol] → ADP [cytosol] + H+ [cytosol] + Phosphate [cytosol] + 1,2-dihexadecanoyl-sn-glycerol 3-phosphate [periplasm] | several | - | WP_009713610.1 or WP_009716088.1 or WP_078510349.1 | -
Phosphatidate transport via ABC system (n-C16:1, periplasm) | ATP [cytosol] + H2O [cytosol] + 1,2-dihexadec-9-enoyl-sn-glycerol 3-phosphate [cytosol] → ADP [cytosol] + H+ [cytosol] + Phosphate [cytosol] + 1,2-dihexadec-9-enoyl-sn-glycerol 3-phosphate [periplasm] | several | - | WP_009713610.1 or WP_009716088.1 or WP_078510349.1 | -
Phosphatidate transport via ABC system (n-C18:0, periplasm) | ATP [cytosol] + H2O [cytosol] + 1,2-dioctadecanoyl-sn-glycerol 3-phosphate [cytosol] → ADP [cytosol] + H+ [cytosol] + Phosphate [cytosol] + 1,2-dioctadecanoyl-sn-glycerol 3-phosphate [periplasm] | several | - | WP_009713610.1 or WP_009716088.1 or WP_078510349.1 | -
Phosphatidate transport via ABC system (n-C18:1, periplasm) | ATP [cytosol] + H2O [cytosol] + 1,2-dioctadec-11-enoyl-sn-glycerol 3-phosphate [cytosol] → ADP [cytosol] + H+ [cytosol] + Phosphate [cytosol] + 1,2-dioctadec-11-enoyl-sn-glycerol 3-phosphate [periplasm] | several | - | WP_009713610.1 or WP_009716088.1 or WP_078510349.1 | -
Phenylacetic acid transport via sodium symport MSF | Sodium [periplasm] + Phenylacetic acid [periplasm] ⇌ Sodium [cytosol] + Phenylacetic acid [cytosol] | several | - | - | -
Phosphatidylethanolamine transport via ABC system (n-C12:0, periplasm) | ATP [cytosol] + H2O [cytosol] + Phosphatidylethanolamine (didodecanoyl, n-C12:0) [cytosol] → ADP [cytosol] + H+ [cytosol] + Phosphate [cytosol] + Phosphatidylethanolamine (didodecanoyl, n-C12:0) [periplasm] | several | - | WP_009713610.1 or WP_009716088.1 or WP_078510349.1 | -
Phosphatidylethanolamine transport via ABC system (n-C14:0, periplasm) | ATP [cytosol] + H2O [cytosol] + Phosphatidylethanolamine (ditetradecanoyl, n-C14:0) [cytosol] → ADP [cytosol] + H+ [cytosol] + Phosphate [cytosol] + Phosphatidylethanolamine (ditetradecanoyl, n-C14:0) [periplasm] | several | - | WP_009713610.1 or WP_009716088.1 or WP_078510349.1 | -
Phosphatidylethanolamine transport via ABC system (n-C14:1, periplasm) | ATP [cytosol] + H2O [cytosol] + Phosphatidylethanolamine (ditetradec-7-enoyl, n-C14:1) [cytosol] → ADP [cytosol] + H+ [cytosol] + Phosphate [cytosol] + Phosphatidylethanolamine (ditetradec-7-enoyl, n-C14:1) [periplasm] | several | - | WP_009713610.1 or WP_009716088.1 or WP_078510349.1 | -
Phosphatidylethanolamine transport via ABC system (n-C16:0, periplasm) | ATP [cytosol] + H2O [cytosol] + Phosphatidylethanolamine (dihexadecanoyl, n-C16:0) [cytosol] → ADP [cytosol] + H+ [cytosol] + Phosphate [cytosol] + Phosphatidylethanolamine (dihexadecanoyl, n-C16:0) [periplasm] | several | - | WP_009713610.1 or WP_009716088.1 or WP_078510349.1 | -
Phosphatidylethanolamine transport via ABC system (n-C16:1, periplasm) | ATP [cytosol] + H2O [cytosol] + Phosphatidylethanolamine (dihexadec-9enoyl, n-C16:1) [cytosol] → ADP [cytosol] + H+ [cytosol] + Phosphate [cytosol] + Phosphatidylethanolamine (dihexadec-9enoyl, n-C16:1) [periplasm] | several | - | WP_009713610.1 or WP_009716088.1 or WP_078510349.1 | -
Phosphatidylethanolamine transport via ABC system (n-C18:0, periplasm) | ATP [cytosol] + H2O [cytosol] + Phosphatidylethanolamine (dioctadecanoyl, n-C18:0) [cytosol] → ADP [cytosol] + H+ [cytosol] + Phosphate [cytosol] + Phosphatidylethanolamine (dioctadecanoyl, n-C18:0) [periplasm] | several | - | WP_009713610.1 or WP_009716088.1 or WP_078510349.1 | -
Phosphatidylethanolamine transport via ABC system (n-C18:1, periplasm) | ATP [cytosol] + H2O [cytosol] + Phosphatidylethanolamine (dioctadec-11-enoyl, n-C18:1) [cytosol] → ADP [cytosol] + H+ [cytosol] + Phosphate [cytosol] + Phosphatidylethanolamine (dioctadec-11-enoyl, n-C18:1) [periplasm] | several | - | WP_009713610.1 or WP_009716088.1 or WP_078510349.1 | -
Phosphatidylglycerol transport via ABC system (n-C12:0, periplasm) | ATP [cytosol] + H2O [cytosol] + Phosphatidylglycerol (didodecanoyl, n-C12:0) [cytosol] → ADP [cytosol] + H+ [cytosol] + Phosphate [cytosol] + Phosphatidylglycerol (didodecanoyl, n-C12:0) [periplasm] | several | - | WP_009713610.1 or WP_009716088.1 or WP_078510349.1 | -
Phosphatidylglycerol transport via ABC system (n-C14:0, periplasm) | ATP [cytosol] + H2O [cytosol] + Phosphatidylglycerol (ditetradecanoyl, n-C14:0) [cytosol] → ADP [cytosol] + H+ [cytosol] + Phosphate [cytosol] + Phosphatidylglycerol (ditetradecanoyl, n-C14:0) [periplasm] | several | - | WP_009713610.1 or WP_009716088.1 or WP_078510349.1 | -
Phosphatidylglycerol transport via ABC system (n-C14:1, periplasm) | ATP [cytosol] + H2O [cytosol] + Phosphatidylglycerol (ditetradec-7-enoyl, n-C14:1) [cytosol] → ADP [cytosol] + H+ [cytosol] + Phosphate [cytosol] + Phosphatidylglycerol (ditetradec-7-enoyl, n-C14:1) [periplasm] | several | - | WP_009713610.1 or WP_009716088.1 or WP_078510349.1 | -
Phosphatidylglycerol transport via ABC system (n-C16:0, periplasm) | ATP [cytosol] + H2O [cytosol] + Phosphatidylglycerol (dihexadecanoyl, n-C16:0) [cytosol] → ADP [cytosol] + H+ [cytosol] + Phosphate [cytosol] + Phosphatidylglycerol (dihexadecanoyl, n-C16:0) [periplasm] | several | - | WP_009713610.1 or WP_009716088.1 or WP_078510349.1 | -
Phosphatidylglycerol transport via ABC system (n-C16:1, periplasm) | ATP [cytosol] + H2O [cytosol] + Phosphatidylglycerol (dihexadec-9-enoyl, n-C16:1) [cytosol] → ADP [cytosol] + H+ [cytosol] + Phosphate [cytosol] + Phosphatidylglycerol (dihexadec-9-enoyl, n-C16:1) [periplasm] | several | - | WP_009713610.1 or WP_009716088.1 or WP_078510349.1 | -
Phosphatidylglycerol transport via ABC system (n-C18:0, periplasm) | ATP [cytosol] + H2O [cytosol] + Phosphatidylglycerol (dioctadecanoyl, n-C18:0) [cytosol] → ADP [cytosol] + H+ [cytosol] + Phosphate [cytosol] + Phosphatidylglycerol (dioctadecanoyl, n-C18:0) [periplasm] | several | - | WP_009713610.1 or WP_009716088.1 or WP_078510349.1 | -
Phosphatidylglycerol transport via ABC system (n-C18:1, periplasm) | ATP [cytosol] + H2O [cytosol] + Phosphatidylglycerol (dioctadec-11-enoyl, n-C18:1) [cytosol] → ADP [cytosol] + H+ [cytosol] + Phosphate [cytosol] + Phosphatidylglycerol (dioctadec-11-enoyl, n-C18:1) [periplasm] | several | - | WP_009713610.1 or WP_009716088.1 or WP_078510349.1 | -
Phosphatidylglycerophosphate transport via ABC system (n-C16:0, periplasm) | ATP [cytosol] + H2O [cytosol] + Phosphatidylglycerophosphate (dihexadecanoyl, n-C16:0) [cytosol] → ADP [cytosol] + H+ [cytosol] + Phosphate [cytosol] + Phosphatidylglycerophosphate (dihexadecanoyl, n-C16:0) [periplasm] | several | - | WP_009713610.1 or WP_009716088.1 or WP_078510349.1 | -
Phosphatidylglycerophosphate transport via ABC system (n-C16:1, periplasm) | ATP [cytosol] + H2O [cytosol] + Phosphatidylglycerophosphate (dihexadec-9-enoyl, n-C16:1) [cytosol] → ADP [cytosol] + H+ [cytosol] + Phosphate [cytosol] + Phosphatidylglycerophosphate (dihexadec-9-enoyl, n-C16:1) [periplasm] | several | - | WP_009713610.1 or WP_009716088.1 or WP_078510349.1 | -
Protoheme transport via ABC system (periplasm) | ATP [cytosol] + H2O [cytosol] + Protoheme [cytosol] → ADP [cytosol] + H+ [cytosol] + Phosphate [cytosol] + Protoheme [periplasm] | several | 3.6.3.41 | - | -
Inorganic diphosphatase (one proton translocation) (periplasm) | H2O [cytosol] + Diphosphate [cytosol] → 2 Phosphate [cytosol] + H+ [periplasm] | several | 3.6.1.1 | WP_039938537.1 | -
H+/Propionate symporter (periplasm) | H+ [periplasm] + Propionate (n-C3:0) [periplasm] → H+ [cytosol] + Propionate (n-C3:0) [cytosol] | several | - | WP_009720343.1 | -
Na+/Propionate symporter (periplasm) | Sodium [periplasm] + Propionate (n-C3:0) [periplasm] → Sodium [cytosol] + Propionate (n-C3:0) [cytosol] | several | - | WP_009720343.1 | -
L-Prolinylglycine (Pro-Gly) transport via ABC system (periplasm) | ATP [cytosol] + H2O [cytosol] + L-Prolinylglycine [periplasm] → ADP [cytosol] + H+ [cytosol] + Phosphate [cytosol] + L-Prolinylglycine [cytosol] | several | - | WP_009713126.1 and WP_009714828.1 and WP_009715297.1 and WP_009715305.1 and WP_086015865.1 | -
L-proline reversible transport via proton symport (periplasm) | H+ [periplasm] + L-Proline [periplasm] ⇌ H+ [cytosol] + L-Proline [cytosol] | several | - | WP_039938241.1 | -
Putrescine transport via ABC system (periplasm) | ATP [cytosol] + H2O [cytosol] + Putrescine [periplasm] → ADP [cytosol] + H+ [cytosol] + Phosphate [cytosol] + Putrescine [cytosol] | several | 3.6.3.31 | WP_039942677.1 or (WP_009713225.1 and WP_009713226.1 and WP_009713227.1 and WP_009713228.1) or (WP_009714699.1 and WP_009714701.1 and WP_009721076.1 and WP_009721077.1) or (WP_009714700.1 and WP_009714701.1 and WP_009721075.1 and WP_009721076.1) or (WP_009714700.1 and WP_009721074.1 and WP_009721075.1 and WP_009721076.1) or (WP_009714701.1 and WP_009721075.1 and WP_009721076.1 and WP_009721077.1) | -
Putrescine transport in via proton symport | H+ [periplasm] + Putrescine [periplasm] → H+ [cytosol] + Putrescine [cytosol] | several | - | WP_039936655.1 | -
P XYLtpp | P-methyltoluene [periplasm] ⇌ P-methyltoluene [cytosol] | several | - | - | -
Pyruvate transport via sodium symport | Sodium [periplasm] + Pyruvate [periplasm] → Sodium [cytosol] + Pyruvate [cytosol] | several | - | WP_009720343.1 | -
D-ribose transport via ABC system (periplasm) | ATP [cytosol] + H2O [cytosol] + D-Ribose [periplasm] → ADP [cytosol] + H+ [cytosol] + Phosphate [cytosol] + D-Ribose [cytosol] | several | 3.6.3.17 | WP_009714029.1 or (WP_009713507.1 and WP_009717789.1 and WP_009717791.1) or (WP_009713507.1 and WP_009717789.1 and WP_009717791.1 and WP_086015887.1) | -
Salmochelin S4 transport via ABC system periplasm | ATP [cytosol] + H2O [cytosol] + Salmochelin-S4 [cytosol] → ADP [cytosol] + H+ [cytosol] + Phosphate [cytosol] + Salmochelin-S4 [periplasm] | several | - | WP_009717746.1 | -
Salicin transport via PEPPyr  periplasm | Phosphoenolpyruvate [cytosol] + Salicin [periplasm] → Pyruvate [cytosol] + Salicin 6-phosphate [cytosol] | several | - | - | -
Shikimate transport in via proton symport (periplasm) | H+ [periplasm] + Shikimate [periplasm] → H+ [cytosol] + Shikimate [cytosol] | several | - | WP_009712464.1 | -
Succinate transport via proton symport (2 H) (periplasm) | 2 H+ [periplasm] + Succinate [periplasm] → 2 H+ [cytosol] + Succinate [cytosol] | several | - | WP_009719664.1 | -
Sulfoacetate transport via ABC system (periplasm) | ATP [cytosol] + H2O [cytosol] + Sulfoacetate [periplasm] → ADP [cytosol] + H+ [cytosol] + Phosphate [cytosol] + Sulfoacetate [cytosol] | several | - | (WP_009713400.1 and WP_009720604.1 and WP_039936718.1) or (WP_009713404.1 and WP_009713488.1 and WP_039936718.1) or (WP_009713488.1 and WP_009720604.1 and WP_039936718.1) or (WP_009714329.1 and WP_009714331.1 and WP_086015785.1) | -
D Tartrate facilitated transport periplasm | D-tartrate [periplasm] ⇌ D-tartrate [cytosol] | several | - | - | -
Uracil transport in via proton symport (periplasm) | H+ [periplasm] + Uracil [periplasm] → H+ [cytosol] + Uracil [cytosol] | several | - | WP_039936827.1 | -
Urea transport via facilitate diffusion (periplasm) | Urea [periplasm] ⇌ Urea [cytosol] | several | - | WP_009712806.1 | -
Uridine transport in via proton symport (periplasm) | H+ [periplasm] + Uridine [periplasm] ⇌ H+ [cytosol] + Uridine [cytosol] | several | - | - | -
Vanillinproton symport transport | H+ [periplasm] + Vanillin [periplasm] ⇌ H+ [cytosol] + Vanillin [cytosol] | several | - | WP_009714426.1 | -
Xanthosine transport via proton symport (periplasm) | H+ [periplasm] + Xanthosine [periplasm] ⇌ H+ [cytosol] + Xanthosine [cytosol] | several | - | - | -
D-xylose transport via ABC system (periplasm) | ATP [cytosol] + H2O [cytosol] + D-Xylose [periplasm] → ADP [cytosol] + H+ [cytosol] + Phosphate [cytosol] + D-Xylose [cytosol] | several | - | WP_009718230.1 and WP_009718231.1 and WP_009718232.1 | -
D-xylose transport in via proton symport (periplasm) | H+ [periplasm] + D-Xylose [periplasm] → H+ [cytosol] + D-Xylose [cytosol] | several | - | WP_039940403.1 | -
L-arabinose transport via proton symport (periplasm) | L-Arabinose [periplasm] + H+ [periplasm] ⇌ L-Arabinose [cytosol] + H+ [cytosol] | several | - | - | -
L-arabinose transport via proton antiport (periplasm) | L-Arabinose [cytosol] + H+ [periplasm] → H+ [cytosol] + L-Arabinose [periplasm] | several | - | WP_009715084.1 | -
Arsenate reversible transport via symport (periplasm) | H+ [periplasm] + Arsenate [periplasm] ⇌ Arsenate [cytosol] + H+ [cytosol] | several | - | WP_009716139.1 | -
Arsenate transporter via sodium antiport (periplasm) | Arsenate [cytosol] + Sodium [periplasm] → Sodium [cytosol] + Arsenate [periplasm] | several | - | WP_009716594.1 | -
Glutathione export via ABC system (cytoplasm to periplasm) | ATP [cytosol] + Reduced glutathione [cytosol] + H2O [cytosol] → ADP [cytosol] + H+ [cytosol] + Phosphate [cytosol] + Reduced glutathione [periplasm] | several | - | WP_009712315.1 | -
Reduced glutathione via ABC system (periplasm) | ATP [cytosol] + H2O [cytosol] + Reduced glutathione [periplasm] → ADP [cytosol] + Reduced glutathione [cytosol] + H+ [cytosol] + Phosphate [cytosol] | several | - | (WP_009712853.1 and WP_009714867.1 and WP_009720971.1 and WP_039940129.1) or (WP_009714867.1 and WP_009720971.1 and WP_039940129.1 and WP_039940130.1) or (WP_009714867.1 and WP_039937813.1 and WP_039940129.1 and WP_039940130.1) | -
L-lysine transport via ABC system (periplasm) | ATP [cytosol] + H2O [cytosol] + L-Lysine [periplasm] → ADP [cytosol] + H+ [cytosol] + L-Lysine [cytosol] + Phosphate [cytosol] | several | 3.6.3.21 | WP_009713529.1 and WP_009715132.1 | -
L-lysine transport out via proton antiport (cytoplasm to periplasm) | L-Lysine [cytosol] + H+ [periplasm] → H+ [cytosol] + L-Lysine [periplasm] | several | - | WP_009716311.1 | -
Spermidine transport via ABC system (periplasm) | ATP [cytosol] + H2O [cytosol] + Spermidine [periplasm] → ADP [cytosol] + H+ [cytosol] + Phosphate [cytosol] + Spermidine [cytosol] | several | 3.6.3.31 | (WP_009713225.1 and WP_009713226.1 and WP_009713227.1 and WP_009713228.1) or (WP_009714700.1 and WP_009714701.1 and WP_009721075.1 and WP_009721076.1) or (WP_009714700.1 and WP_009721074.1 and WP_009721075.1 and WP_009721076.1) | -
Spermidine transport out via proton antiport (periplasm) | Spermidine [cytosol] + H+ [periplasm] → H+ [cytosol] + Spermidine [periplasm] | several | - | WP_009718163.1 and WP_009718164.1 | -
L-threonine efflux transport via proton antiport (periplasm) | L-Threonine [cytosol] + H+ [periplasm] → H+ [cytosol] + L-Threonine [periplasm] | several | - | WP_009713416.1 | -
L-threonine reversible transport via proton symport (periplasm) | H+ [periplasm] + L-Threonine [periplasm] ⇌ H+ [cytosol] + L-Threonine [cytosol] | several | - | - | -

Subsystem: Transport, Inner Membrane